One subsystem of AGORA2 Fusicatenibacter saccharivorans ERR1022437, a genome-scale metabolic model of Fusicatenibacter saccharivorans ERR1022437, version 2.01: 3 reactions and 4 genes.

reaction | equation | compartment | EC | gene rule | PMID
Acetyl Coenzyme A Carboxylase | Acetyl-CoA + ATP + Bicarbonate → ADP + H+ + Malonyl-CoA + phosphate | cytosol | 6.4.1.2 | ERR1022437.contigs.RAST.CDS.2856 | -
Malonyl Coenzyme A-Acp Transacylase | acyl carrier protein + Malonyl-CoA ⇌ CoA + Malonyl-[acyl-carrier protein] | cytosol | 2.3.1.85 | ERR1022437.contigs.RAST.CDS.1758 | -
Acetyl Coenzyme A Acp Transacylase | acyl carrier protein + Acetyl-CoA ⇌ Acetyl-ACP + CoA | cytosol | 2.3.1.38 | ERR1022437.contigs.RAST.CDS.1761 and ERR1022437.contigs.RAST.CDS.1756 | -

Subsystem: Fatty acid oxidation